Organism: Octopus sinensis. Proteins placed by automatic annotation (unreviewed entries).

Other members. Genes: LOC115226040 (A0A6P7TU33)

Pathway: fatty acid metabolism (lipid metabolism) in Octopus sinensis.
